# Sphfalx0032s0152 targets

Organism: Sphagnum fallax
Source: PlantRegMap
Method: promoter scan with the factor's binding motif, no further support

Genes with the motif in their promoter (192):
Sphfalx0104s0068, Sphfalx0015s0180, Sphfalx0323s0012, Sphfalx0246s0010, Sphfalx0063s0021, Sphfalx0217s0023, Sphfalx0050s0112, Sphfalx0340s0005, Sphfalx0005s0058, Sphfalx0039s0116, Sphfalx0017s0131, Sphfalx0013s0161, Sphfalx0203s0003, Sphfalx0000s0251, Sphfalx0028s0043, Sphfalx0077s0046, Sphfalx0087s0066, Sphfalx0001s0279, Sphfalx0010s0045, Sphfalx0117s0046, Sphfalx0015s0254, Sphfalx0068s0080, Sphfalx0017s0183, Sphfalx0114s0011, Sphfalx0102s0030,
Sphfalx0062s0030, Sphfalx0065s0017, Sphfalx0050s0019, Sphfalx0183s0030, Sphfalx0003s0379, Sphfalx0091s0011, Sphfalx0260s0018, Sphfalx0167s0036, Sphfalx0032s0184, Sphfalx0245s0011, Sphfalx0040s0128, Sphfalx0213s0028, Sphfalx0167s0020, Sphfalx0081s0034, Sphfalx0053s0093, Sphfalx0079s0027, Sphfalx0058s0090, Sphfalx0413s0001, Sphfalx0002s0263, Sphfalx0016s0137, Sphfalx0216s0011, Sphfalx0053s0088, Sphfalx0056s0038, Sphfalx0122s0005, Sphfalx0006s0020,
Sphfalx0132s0015, Sphfalx0002s0086, Sphfalx0328s0002, Sphfalx0000s0315, Sphfalx0115s0030, Sphfalx0024s0142, Sphfalx0240s0006, Sphfalx0105s0026, Sphfalx0002s0440, Sphfalx0098s0069, Sphfalx0056s0105, Sphfalx0287s0001, Sphfalx0035s0071, Sphfalx0238s0027, Sphfalx0220s0034, Sphfalx0302s0013, Sphfalx0111s0010, Sphfalx0130s0046, Sphfalx0039s0047, Sphfalx0053s0012, Sphfalx0106s0063, Sphfalx0044s0016, Sphfalx0036s0146, Sphfalx0023s0151, Sphfalx0074s0060,
Sphfalx0044s0066, Sphfalx0289s0016, Sphfalx0055s0073, Sphfalx0192s0025, Sphfalx0071s0085, Sphfalx0049s0139, Sphfalx0179s0016, Sphfalx0136s0027, Sphfalx0002s0187, Sphfalx0000s0690, Sphfalx0149s0063, Sphfalx0123s0042, Sphfalx0052s0063, Sphfalx0142s0047, Sphfalx0053s0111, Sphfalx0159s0040, Sphfalx0016s0233, Sphfalx0204s0021, Sphfalx0191s0017, Sphfalx0002s0017, Sphfalx0037s0012, Sphfalx0087s0012, Sphfalx0042s0048, Sphfalx0091s0017, Sphfalx0077s0045,
Sphfalx0062s0097, Sphfalx0050s0029, Sphfalx0234s0013, Sphfalx0028s0060, Sphfalx0007s0188, Sphfalx0034s0084, Sphfalx0024s0105, Sphfalx0005s0233, Sphfalx0026s0180, Sphfalx0133s0018, Sphfalx0039s0089, Sphfalx0043s0055, Sphfalx0062s0138, Sphfalx0388s0002, Sphfalx0040s0148, Sphfalx0064s0044, Sphfalx0097s0013, Sphfalx0001s0373, Sphfalx0003s0055, Sphfalx0168s0018, Sphfalx0187s0039, Sphfalx0001s0029, Sphfalx0045s0133, Sphfalx0003s0035, Sphfalx0009s0259,
Sphfalx0100s0039, Sphfalx0049s0047, Sphfalx0047s0138, Sphfalx0025s0024, Sphfalx0017s0103, Sphfalx0015s0029, Sphfalx0180s0036, Sphfalx0006s0019, Sphfalx0155s0020, Sphfalx0195s0033, Sphfalx0029s0094, Sphfalx0095s0053, Sphfalx0018s0241, Sphfalx0013s0118, Sphfalx0057s0056, Sphfalx0000s0259, Sphfalx0208s0024, Sphfalx0007s0278, Sphfalx0050s0092, Sphfalx0053s0095, Sphfalx0019s0035, Sphfalx0208s0017, Sphfalx0043s0057, Sphfalx0062s0139, Sphfalx0222s0027,
Sphfalx0041s0033, Sphfalx0232s0001, Sphfalx0008s0006, Sphfalx0065s0056, Sphfalx0015s0152, Sphfalx0032s0054, Sphfalx0015s0043, Sphfalx0012s0263, Sphfalx0000s0291, Sphfalx0027s0200, Sphfalx0143s0052, Sphfalx0037s0140, Sphfalx0005s0047, Sphfalx0087s0034, Sphfalx0117s0035, Sphfalx0017s0065, Sphfalx0043s0138, Sphfalx0015s0016, Sphfalx0289s0004, Sphfalx0181s0039, Sphfalx0014s0170, Sphfalx0066s0091, Sphfalx0105s0043, Sphfalx0008s0120, Sphfalx0017s0127,
Sphfalx0013s0222, Sphfalx0040s0013, Sphfalx0406s0006, Sphfalx0006s0303, Sphfalx0272s0006, Sphfalx0156s0056, Sphfalx0065s0108, Sphfalx0017s0184, Sphfalx0000s0726, Sphfalx0054s0111, Sphfalx0152s0037, Sphfalx0046s0076, Sphfalx0074s0007, Sphfalx0005s0059, Sphfalx0078s0038, Sphfalx0237s0004, Sphfalx0000s0286
